A KEGG organism pathway
Organism: Shewanella spartinae (Prokaryotes > Bacteria > other Gammaproteobacteria > Shewanella)
Derived from the reference map by orthology, which does not show that the pathway is active here.

[Reaction sequence 1]
1) L-Aspartate => Iminoaspartate. L-Aspartate + Oxygen <=> Iminoaspartate + Hydrogen peroxide (R00481, EC 1.4.3.16). Catalysed by L-aspartate oxidase: nadB (K0I31_05280).
2) Iminoaspartate => Quinolinate. Quinolinate + 2 H2O + Orthophosphate <=> Iminoaspartate + Glycerone phosphate (R04292, EC 2.5.1.72). Catalysed by quinolinate synthase: nadA (K0I31_09955).
3) Quinolinate => Nicotinate D-ribonucleotide. Nicotinate D-ribonucleotide + Diphosphate + CO2 <=> Quinolinate + 5-Phospho-alpha-D-ribose 1-diphosphate (R03348, EC 2.4.2.19). Catalysed by nicotinate-nucleotide pyrophosphorylase (carboxylating): nadC (K0I31_17760).
4) Nicotinate D-ribonucleotide <=> Deamino-NAD+. ATP + Nicotinate D-ribonucleotide <=> Diphosphate + Deamino-NAD+ (R03005, EC 2.7.7.18). Catalysed by nicotinate-nucleotide adenylyltransferase: nadD (K0I31_15285).
5) Deamino-NAD+ => NAD+. ATP + Deamino-NAD+ + Ammonia <=> AMP + Diphosphate + NAD+ (R00189, EC 6.3.1.5). Catalysed by NAD+ synthase: nadE (K0I31_07590).

[Further reactions]
* Succinate semialdehyde => Succinate. Succinate semialdehyde + NAD+ + H2O <=> Succinate + NADH + H+ (R00713, EC 1.2.1.16). Catalysed by succinate-semialdehyde dehydrogenase / glutarate-semialdehyde dehydrogenase: K0I31_16485.
* Succinate semialdehyde => Succinate. Succinate semialdehyde + NADP+ + H2O <=> Succinate + NADPH + H+ (R00714, EC 1.2.1.16, 1.2.1.79). Catalysed by succinate-semialdehyde dehydrogenase / glutarate-semialdehyde dehydrogenase: K0I31_16485.
* Nicotinate D-ribonucleotide => Nicotinate D-ribonucleoside. Nicotinate D-ribonucleotide + H2O <=> Nicotinate D-ribonucleoside + Orthophosphate (R03346, EC 3.1.3.5). Catalysed by 5'-nucleotidase: K0I31_06445; 5'-nucleotidase: K0I31_07820; 5'/3'-nucleotidase: surE (K0I31_06125); 5'-nucleotidase / UDP-sugar diphosphatase: ushA (K0I31_11185).
* Nicotinate D-ribonucleoside <=> Nicotinate. Nicotinate D-ribonucleoside + Orthophosphate <=> Nicotinate + alpha-D-Ribose 1-phosphate + H+ (R02295, EC 2.4.2.1). Catalysed by purine-nucleoside phosphorylase: deoD (K0I31_14645).
* Deamino-NAD+ => Nicotinate D-ribonucleotide. Deamino-NAD+ + H2O <=> AMP + Nicotinate D-ribonucleotide (R03004, EC 3.6.1.9). Catalysed by nucleoside triphosphate diphosphatase: mazG (K0I31_06090).
* NAD+ => Nicotinamide D-ribonucleotide. NAD+ + H2O <=> AMP + Nicotinamide D-ribonucleotide (R00103, EC 3.6.1.9). Catalysed by nucleoside triphosphate diphosphatase: mazG.
* Nicotinamide D-ribonucleotide <=> NAD+. ATP + Nicotinamide D-ribonucleotide <=> Diphosphate + NAD+ (R00137, EC 2.7.7.18). Catalysed by nicotinate-nucleotide adenylyltransferase: nadD.
* NAD+ => NADP+. ATP + NAD+ <=> ADP + NADP+ (R00104, EC 2.7.1.23). Catalysed by NAD+ kinase: nadK (K0I31_14435).
* NAD+ => Nicotinamide. NAD+ + Histone N6-acetyl-L-lysine + H2O <=> Nicotinamide + Histone-L-lysine + O-Acetyl-ADP-ribose + H+ (R10633, EC 2.3.1.286). Catalysed by NAD-dependent protein deacetylase/lipoamidase: cobB (K0I31_08615).
* NAD+ => Nicotinamide. NAD+ + Protein N6-acetyl-L-lysine + H2O <=> Nicotinamide + Protein lysine + O-Acetyl-ADP-ribose + H+ (R10634, EC 2.3.1.286). Catalysed by NAD-dependent protein deacetylase/lipoamidase: cobB.
* NAD+ <=> NADP+. NADPH + NAD+ + H+ <=> NADP+ + NADH + H+ (R13176, EC 7.1.1.1). Catalysed by proton-translocating NAD(P)+ transhydrogenase subunit alpha: K0I31_03375, K0I31_03380; proton-translocating NAD(P)+ transhydrogenase subunit beta: K0I31_03370.
* Nicotinamide D-ribonucleotide => Nicotinate D-ribonucleotide. Nicotinamide D-ribonucleotide + H2O <=> Nicotinate D-ribonucleotide + Ammonia (R02322, EC 3.5.1.42). Catalysed by nicotinamide-nucleotide amidase: K0I31_01050.
* Nicotinamide D-ribonucleotide => Nicotinamide-beta-riboside. Nicotinamide D-ribonucleotide + H2O <=> Nicotinamide-beta-riboside + Orthophosphate (R02323, EC 3.1.3.5). Catalysed by 5'-nucleotidase: K0I31_06445; 5'-nucleotidase: K0I31_07820; 5'/3'-nucleotidase: surE; 5'-nucleotidase / UDP-sugar diphosphatase: ushA.
* Nicotinamide-beta-riboside <=> Nicotinamide. Nicotinamide-beta-riboside + Orthophosphate <=> Nicotinamide + alpha-D-Ribose 1-phosphate (R02294, EC 2.4.2.1). Catalysed by purine-nucleoside phosphorylase: deoD.

This pathway is Nicotinate and nicotinamide metabolism - Shewanella spartinae.
KEGG pathway sspa00760
Class: Metabolism > Metabolism of cofactors and vitamins

[Modules complete in this genome]
* NAD biosynthesis, aspartate => quinolinate => NAD (M00115)
